EMBL GEMs Epibacterium ulvae U95: Pentose phosphate pathway
Organism: Epibacterium ulvae U95
12 reactions and 12 genes.
The model file names no subsystems; reactions are grouped by the subsystem or pathway that their identifiers have in BiGG, VMH, KEGG or MetaCyc, so a group may be only a fragment of its pathway.

reaction | equation | compartment | EC | gene rule | PMID
FBA3: Sedoheptulose 1,7-bisphosphate D-glyceraldehyde-3-phosphate-lyase | Sedoheptulose 1,7-bisphosphate <-> Dihydroxyacetone phosphate + D-Erythrose 4-phosphate | cytosol | 4.1.2.13 | WP_090216114.1 or WP_090219443.1 | -
TALA: Transaldolase | Glyceraldehyde 3-phosphate + Sedoheptulose 7-phosphate <-> D-Erythrose 4-phosphate + D-Fructose 6-phosphate | cytosol | 2.2.1.2 | WP_090215311.1 | -
TKT2: Transketolase | D-Erythrose 4-phosphate + D-Xylulose 5-phosphate <-> D-Fructose 6-phosphate + Glyceraldehyde 3-phosphate | cytosol | 2.2.1.1 | WP_090217042.1 | -
TKT1: Transketolase | Alpha-D-Ribose 5-phosphate + D-Xylulose 5-phosphate <-> Glyceraldehyde 3-phosphate + Sedoheptulose 7-phosphate | cytosol | 2.2.1.1 | WP_090217042.1 | -
G6PDH2r: Glucose 6-phosphate dehydrogenase | D-Glucose 6-phosphate + NADP+ <-> 6-phospho-D-glucono-1,5-lactone + H+ + NADPH | cytosol | 1.1.1.49 | WP_090219461.1 | -
PGL: 6-phosphogluconolactonase | 6-phospho-D-glucono-1,5-lactone + H2O -> 6-Phospho-D-gluconate + H+ | cytosol | 3.1.1.31 | WP_090217629.1 | -
EDD: 6-phosphogluconate dehydratase | 6-Phospho-D-gluconate -> 2-Dehydro-3-deoxy-D-gluconate 6-phosphate + H2O | cytosol | 4.2.1.12 | WP_090219463.1 | -
EDA: 2-dehydro-3-deoxy-phosphogluconate aldolase | 2-Dehydro-3-deoxy-D-gluconate 6-phosphate -> Glyceraldehyde 3-phosphate + Pyruvate | cytosol | 4.1.2.55 | WP_090219464.1 | -
G6PI: Glucose 6 phosphate isomerase | D-Glucose 6-phosphate <-> Beta D glucose 6 phosphate | cytosol | 5.3.1.9 | WP_090217425.1 | -
G6PBDH: Beta-D-Glucose-6-phosphate NADP+ 1-oxoreductase | NADP+ + Beta D glucose 6 phosphate -> 6-phospho-D-glucono-1,5-lactone + H+ + NADPH | cytosol | 1.1.1.49 | WP_090219461.1 | -
RPI: Ribose-5-phosphate isomerase | Alpha-D-Ribose 5-phosphate <-> D-Ribulose 5-phosphate | cytosol | 5.3.1.6 | WP_090216152.1 or WP_090217642.1 | -
RPE: Ribulose 5-phosphate 3-epimerase | D-Ribulose 5-phosphate <-> D-Xylulose 5-phosphate | cytosol | 5.1.3.1 | WP_090215040.1 | -

Genes: WP_090219464.1, WP_090219463.1, WP_090216114.1, WP_090219443.1, WP_090219461.1, WP_090217425.1, WP_090217629.1, WP_090215040.1, WP_090216152.1, WP_090217642.1, WP_090215311.1, WP_090217042.1